# Protein translocation > mitochondrion > outer mitochondrion membrane TOM translocation system > component OM64

Organism: Sorghum bicolor
Source: MapMan bin assignment (PLAZA 5.0)

Genes assigned to this bin (1):
- Sobic.004G231600

Identifier: 23.2.1.7
Parent bin: Protein translocation > mitochondrion > outer mitochondrion membrane TOM translocation system
